Organism: Pseudarthrobacter equi. Proteins placed by automatic annotation (unreviewed entries).

Sub-pathway: (S)-malate from isocitrate
Step 2 of 2: malate synthase (EC 2.3.3.9). Genes: SAMN04489743_0978 (A0A1H1VEP5), SAMN04489743_3650 (A0A1H2BF80)
  glyoxylate + acetyl-CoA + H2O = (S)-malate + CoA + H(+) [RHEA:18181]

Pathway: glyoxylate cycle (carbohydrate metabolism) in Pseudarthrobacter equi.
